Organism: Cohaesibacter marisflavi. Proteins placed by automatic annotation (unreviewed entries).

Sub-pathway: CoA from (R)-pantothenate
Step 1 of 5: pantothenate kinase (EC 2.7.1.33). Genes: coaA (SAMN04488056_10577, A0A1I5GNG6)
  (R)-pantothenate + ATP = (R)-4'-phosphopantothenate + ADP + H(+) [RHEA:16373]
Step 3 of 5: phosphopantothenoylcysteine decarboxylase (EC 4.1.1.36); phosphopantothenate--cysteine ligase (CTP) (EC 6.3.2.5). Genes: coaBC (SAMN04488056_105136, A0A1I5GRM9)
  N-[(R)-4-phosphopantothenoyl]-L-cysteine + H(+) = (R)-4'-phosphopantetheine + CO2 [RHEA:16793]
  (R)-4'-phosphopantothenate + L-cysteine + CTP = N-[(R)-4-phosphopantothenoyl]-L-cysteine + CMP + diphosphate + H(+) [RHEA:19397]
Step 4 of 5: pantetheine-phosphate adenylyltransferase (EC 2.7.7.3). Genes: coaD (SAMN04488056_108120, A0A1I5I9G9)
  (R)-4'-phosphopantetheine + ATP + H(+) = 3'-dephospho-CoA + diphosphate [RHEA:19801]
Step 5 of 5: dephospho-CoA kinase (EC 2.7.1.24). Genes: coaE (SAMN04488056_10560, A0A1I5GMM4)
  3'-dephospho-CoA + ATP = ADP + CoA + H(+) [RHEA:18245]

Pathway: coenzyme A biosynthesis (cofactor biosynthesis) in Cohaesibacter marisflavi.
